Sulfur relay system - Methylobacterium terrae
KEGG pathway mtea04122
Organism: Methylobacterium terrae (Prokaryotes > Bacteria > Alphaproteobacteria > Methylobacterium)
Projected from a reference pathway through KEGG orthologs, so not all of it need apply to this organism.
Class: Genetic Information Processing > Folding, sorting and degradation

Interactions and regulation (reference wiring, genes placed by orthology)
  DK419_00610 [iscS] activates DK419_02075 [TST]/DK419_26315 [TST].
  DK419_00610 [iscS] activates DK419_09085 [tusA].
  moaD binds DK419_28175 [moeB].
  moaD activates DK419_09910 [MOCS2B].
  DK419_00610 [iscS] activates DK419_28175 [moeB].

Genes
  DK419_00610: cysteine desulfurase [K04487; EC 2.8.1.7]
  DK419_02075: sulfurtransferase [K01011; EC 2.8.1.1, 2.8.1.2]
  DK419_26315: 3-mercaptopyruvate sulfurtransferase [K01011; EC 2.8.1.1, 2.8.1.2]
  DK419_09085: preprotein translocase subunit TatB [K04085; EC 2.8.1.-]
  DK419_14815: tRNA 2-thiouridine(34) synthase MnmA [K00566; EC 2.8.1.13]
  DK419_09910: molybdopterin synthase catalytic subunit [K03635; EC 2.8.1.12]
  DK419_03180: GTP 3',8-cyclase MoaA [K03639; EC 4.1.99.22]
  moaD (DK419_11390): molybdopterin converting factor subunit 1 [K03636]
  DK419_28175: adenylyltransferase [K21029; EC 2.7.7.80]
  moaC (DK419_01610): cyclic pyranopterin monophosphate synthase MoaC [K03637; EC 4.6.1.17]
  moaB (DK419_18265): molybdenum cofactor biosynthesis protein B [K03638; EC 2.7.7.75]
  thiS (DK419_23160): thiamine biosynthesis protein ThiS [K03154]
